L-threonine biosynthesis in Cocos nucifera

Class: Amino-acid biosynthesis. Proteins placed by automatic annotation (unreviewed entries).

Sub-pathway: L-threonine from L-aspartate
Step 1 of 5: aspartate kinase (EC 2.7.2.4); homoserine dehydrogenase (EC 1.1.1.3). Genes: COCNU_01G006780 (A0A8K0HUK0)
  L-aspartate + ATP = 4-phospho-L-aspartate + ADP [RHEA:23776]
  L-homoserine + NADP(+) = L-aspartate 4-semialdehyde + NADPH + H(+) [RHEA:15761]
Step 2 of 5: aspartate-semialdehyde dehydrogenase (EC 1.2.1.11). Genes: COCNU_09G000410 (A0A8K0IJ05), COCNU_13G006400 (A0A8K0ITW7)
  L-aspartate 4-semialdehyde + phosphate + NADP(+) = 4-phospho-L-aspartate + NADPH + H(+) [RHEA:24284]
Step 3 of 5: homoserine dehydrogenase (EC 1.1.1.3). Genes: COCNU_12G005570 (A0A8K0IRK4)
  L-homoserine + NADP(+) = L-aspartate 4-semialdehyde + NADPH + H(+) [RHEA:15761]
Step 4 of 5: homoserine kinase (EC 2.7.1.39). Genes: COCNU_09G005760 (A0A8K0N7G7)
  L-homoserine + ATP = O-phospho-L-homoserine + ADP + H(+) [RHEA:13985]
